A KEGG organism pathway
Organism: Latilactobacillus sakei subsp. sakei (Prokaryotes > Bacteria > Bacilli > Latilactobacillus)
Genes are placed on KEGG's reference pathway by orthology. The organism may not use every step.

[Reactions]
(S)-1-Pyrroline-5-carboxylate <=> L-Proline. L-Proline + NADP+ <=> (S)-1-Pyrroline-5-carboxylate + NADPH + H+ (R01251, EC 1.5.1.2). Catalysed by pyrroline-5-carboxylate reductase: proC (LCA_1590).
(S)-1-Pyrroline-5-carboxylate <=> L-Proline. L-Proline + NAD+ <=> (S)-1-Pyrroline-5-carboxylate + NADH + H+ (R01248, EC 1.5.1.2). Catalysed by pyrroline-5-carboxylate reductase: proC.
Agmatine => N-Carbamoylputrescine. Agmatine + H2O <=> N-Carbamoylputrescine + Ammonia (R01416, EC 3.5.3.12). Catalysed by agmatine deiminase: LCA_0070, LCA_0072.
Creatinine => N-Methylhydantoin. Creatinine + H2O <=> N-Methylhydantoin + Ammonia (R02922, EC 3.5.4.21). Catalysed by cytosine/creatinine deaminase: LCA_1212.
L-1-Pyrroline-3-hydroxy-5-carboxylate => Hydroxyproline. Hydroxyproline + NAD+ <=> L-1-Pyrroline-3-hydroxy-5-carboxylate + NADH + H+ (R03291, EC 1.5.1.2). Catalysed by pyrroline-5-carboxylate reductase: proC.
L-1-Pyrroline-3-hydroxy-5-carboxylate => Hydroxyproline. Hydroxyproline + NADP+ <=> L-1-Pyrroline-3-hydroxy-5-carboxylate + NADPH + H+ (R03293, EC 1.5.1.2). Catalysed by pyrroline-5-carboxylate reductase: proC.
Peptide => L-Proline. Peptide + H2O <=> L-Proline + Peptide (R00135, EC 3.4.11.5). Catalysed by proline iminopeptidase: pepR (LCA_0133).

The pathway described above: Arginine and proline metabolism - Latilactobacillus sakei subsp. sakei
KEGG pathway lsa00330
Class: Metabolism > Amino acid metabolism
